# Tnks2
Organism: Rattus norvegicus (translated from human by orthology)
Evidence: text mining, prediction, high-throughput screens or automatic expansion of pathway diagrams; not curated as such by hand
Identifier: A0A0G2JTB0

Text-mined or predicted regulation:
- Transcription factors without a cited paper, each regulates transcription of Tnks2: A0A8I5ZMQ8, A6IHU9, E2f4, Ets1, Fos, Foxa1, Gata3, Mitf, Prdm14, Tfap2c [PAZAR, DoRothEA confidence D]; Kmt2a [ReMap, DoRothEA confidence D]